CTP biosynthesis via de novo pathway in Aedes aegypti

Class: Pyrimidine metabolism. Proteins placed by automatic annotation (unreviewed entries).

Sub-pathway: CTP from UDP
Step 2 of 2: CTP synthase (glutamine hydrolyzing) (EC 6.3.4.2). Genes: 5566525 (Q17A05)
  UTP + L-glutamine + ATP + H2O = CTP + L-glutamate + ADP + phosphate + 2 H(+) [RHEA:26426]
